Sme2.5_00029.1_g00032.1 targets
Solanum melongena, PlantRegMap

Method: promoter scan with the factor's binding motif, no further support

Genes with the motif in their promoter (195):
Sme2.5_00008.1_g00004.1, Sme2.5_00018.1_g00015.1, Sme2.5_00029.1_g00035.1, Sme2.5_00032.1_g00003.1, Sme2.5_00046.1_g00020.1, Sme2.5_00048.1_g00015.1, Sme2.5_00052.1_g00015.1, Sme2.5_00101.1_g00006.1, Sme2.5_00105.1_g00005.1, Sme2.5_00105.1_g00006.1, Sme2.5_00113.1_g00003.1, Sme2.5_00115.1_g00004.1, Sme2.5_00132.1_g00010.1, Sme2.5_00192.1_g00013.1, Sme2.5_00192.1_g00014.1, Sme2.5_00213.1_g00019.1, Sme2.5_00239.1_g00009.1, Sme2.5_00239.1_g00018.1, Sme2.5_00256.1_g00008.1, Sme2.5_00293.1_g00010.1, Sme2.5_00340.1_g00010.1, Sme2.5_00438.1_g00014.1, Sme2.5_00448.1_g00016.1, Sme2.5_00479.1_g00002.1, Sme2.5_00481.1_g00010.1,
Sme2.5_00496.1_g00011.1, Sme2.5_00499.1_g00018.1, Sme2.5_00522.1_g00016.1, Sme2.5_00537.1_g00007.1, Sme2.5_00565.1_g00007.1, Sme2.5_00650.1_g00007.1, Sme2.5_00651.1_g00003.1, Sme2.5_00654.1_g00006.1, Sme2.5_00654.1_g00007.1, Sme2.5_00729.1_g00002.1, Sme2.5_00788.1_g00003.1, Sme2.5_00823.1_g00008.1, Sme2.5_00836.1_g00002.1, Sme2.5_00919.1_g00009.1, Sme2.5_01027.1_g00006.1, Sme2.5_01039.1_g00008.1, Sme2.5_01062.1_g00011.1, Sme2.5_01098.1_g00015.1, Sme2.5_01201.1_g00007.1, Sme2.5_01242.1_g00008.1, Sme2.5_01313.1_g00005.1, Sme2.5_01323.1_g00010.1, Sme2.5_01342.1_g00005.1, Sme2.5_01371.1_g00003.1, Sme2.5_01378.1_g00007.1,
Sme2.5_01463.1_g00006.1, Sme2.5_01493.1_g00006.1, Sme2.5_01511.1_g00006.1, Sme2.5_01561.1_g00004.1, Sme2.5_01670.1_g00005.1, Sme2.5_01728.1_g00002.1, Sme2.5_01771.1_g00002.1, Sme2.5_01784.1_g00001.1, Sme2.5_01895.1_g00011.1, Sme2.5_01919.1_g00001.1, Sme2.5_01975.1_g00003.1, Sme2.5_02004.1_g00008.1, Sme2.5_02015.1_g00005.1, Sme2.5_02108.1_g00002.1, Sme2.5_02123.1_g00002.1, Sme2.5_02234.1_g00003.1, Sme2.5_02269.1_g00002.1, Sme2.5_02294.1_g00002.1, Sme2.5_02381.1_g00006.1, Sme2.5_02573.1_g00004.1, Sme2.5_02575.1_g00002.1, Sme2.5_02641.1_g00006.1, Sme2.5_02700.1_g00008.1, Sme2.5_02710.1_g00001.1, Sme2.5_02710.1_g00002.1,
Sme2.5_02719.1_g00006.1, Sme2.5_02960.1_g00012.1, Sme2.5_02973.1_g00002.1, Sme2.5_03037.1_g00001.1, Sme2.5_03046.1_g00009.1, Sme2.5_03176.1_g00001.1, Sme2.5_03281.1_g00009.1, Sme2.5_03289.1_g00006.1, Sme2.5_03341.1_g00001.1, Sme2.5_03452.1_g00004.1, Sme2.5_03549.1_g00003.1, Sme2.5_03549.1_g00004.1, Sme2.5_03599.1_g00001.1, Sme2.5_03824.1_g00003.1, Sme2.5_03915.1_g00006.1, Sme2.5_03923.1_g00004.1, Sme2.5_03933.1_g00008.1, Sme2.5_03997.1_g00005.1, Sme2.5_04041.1_g00001.1, Sme2.5_04072.1_g00002.1, Sme2.5_04228.1_g00003.1, Sme2.5_04251.1_g00010.1, Sme2.5_04294.1_g00003.1, Sme2.5_04337.1_g00002.1, Sme2.5_04437.1_g00004.1,
Sme2.5_04471.1_g00003.1, Sme2.5_04506.1_g00003.1, Sme2.5_04510.1_g00003.1, Sme2.5_04513.1_g00001.1, Sme2.5_04541.1_g00001.1, Sme2.5_04541.1_g00003.1, Sme2.5_04583.1_g00010.1, Sme2.5_04666.1_g00004.1, Sme2.5_04770.1_g00005.1, Sme2.5_04772.1_g00001.1, Sme2.5_04827.1_g00003.1, Sme2.5_04936.1_g00001.1, Sme2.5_04974.1_g00002.1, Sme2.5_05139.1_g00002.1, Sme2.5_05145.1_g00006.1, Sme2.5_05240.1_g00006.1, Sme2.5_05267.1_g00004.1, Sme2.5_05394.1_g00004.1, Sme2.5_05402.1_g00003.1, Sme2.5_05523.1_g00002.1, Sme2.5_05551.1_g00004.1, Sme2.5_05713.1_g00004.1, Sme2.5_05835.1_g00004.1, Sme2.5_06060.1_g00004.1, Sme2.5_06086.1_g00003.1,
Sme2.5_06182.1_g00004.1, Sme2.5_06182.1_g00005.1, Sme2.5_06289.1_g00005.1, Sme2.5_06473.1_g00002.1, Sme2.5_06796.1_g00001.1, Sme2.5_06915.1_g00002.1, Sme2.5_07089.1_g00003.1, Sme2.5_07100.1_g00007.1, Sme2.5_07132.1_g00001.1, Sme2.5_07348.1_g00001.1, Sme2.5_07359.1_g00005.1, Sme2.5_07382.1_g00002.1, Sme2.5_07793.1_g00002.1, Sme2.5_07803.1_g00003.1, Sme2.5_08140.1_g00005.1, Sme2.5_08231.1_g00005.1, Sme2.5_08381.1_g00003.1, Sme2.5_08498.1_g00005.1, Sme2.5_08708.1_g00003.1, Sme2.5_08798.1_g00001.1, Sme2.5_10166.1_g00002.1, Sme2.5_10174.1_g00001.1, Sme2.5_10369.1_g00002.1, Sme2.5_10400.1_g00003.1, Sme2.5_10483.1_g00004.1,
Sme2.5_10690.1_g00003.1, Sme2.5_10881.1_g00002.1, Sme2.5_10887.1_g00002.1, Sme2.5_10985.1_g00003.1, Sme2.5_11079.1_g00001.1, Sme2.5_11133.1_g00001.1, Sme2.5_11189.1_g00004.1, Sme2.5_11401.1_g00004.1, Sme2.5_11414.1_g00002.1, Sme2.5_11414.1_g00003.1, Sme2.5_11609.1_g00002.1, Sme2.5_11771.1_g00001.1, Sme2.5_11771.1_g00002.1, Sme2.5_11879.1_g00001.1, Sme2.5_12128.1_g00001.1, Sme2.5_12233.1_g00003.1, Sme2.5_12322.1_g00001.1, Sme2.5_12578.1_g00001.1, Sme2.5_13401.1_g00002.1, Sme2.5_13874.1_g00005.1, Sme2.5_14072.1_g00002.1, Sme2.5_14155.1_g00002.1, Sme2.5_14623.1_g00001.1, Sme2.5_15175.1_g00001.1, Sme2.5_15614.1_g00001.1,
Sme2.5_15643.1_g00001.1, Sme2.5_15673.1_g00003.1, Sme2.5_16200.1_g00001.1, Sme2.5_16270.1_g00001.1, Sme2.5_16375.1_g00001.1, Sme2.5_16406.1_g00001.1, Sme2.5_17760.1_g00001.1, Sme2.5_17869.1_g00001.1, Sme2.5_18367.1_g00001.1, Sme2.5_19049.1_g00002.1, Sme2.5_19406.1_g00001.1, Sme2.5_19942.1_g00002.1, Sme2.5_20964.1_g00001.1, Sme2.5_21031.1_g00001.1, Sme2.5_21216.1_g00001.1, Sme2.5_21921.1_g00001.1, Sme2.5_23088.1_g00001.1, Sme2.5_23136.1_g00001.1, Sme2.5_23734.1_g00001.1, Sme2.5_25677.1_g00001.1
